# Fatty acid degradation - Photorhabdus akhurstii
KEGG pathway pakh00071
Organism: Photorhabdus akhurstii (Prokaryotes > Bacteria > Enterobacteria > Photorhabdus)
The steps and any description are KEGG's general ones. This genome's genes are matched to them by orthology.
Class: Metabolism > Lipid metabolism

beta-Oxidation (module M00087, complete in this genome)
Step 1: Palmitoyl-CoA => trans-Hexadec-2-enoyl-CoA. Palmitoyl-CoA + FAD <=> trans-Hexadec-2-enoyl-CoA + FADH2 (R01279, EC 1.3.99.-). Catalysed by acyl-CoA dehydrogenase: fadE (B0X70_06020).
Step 2: trans-Hexadec-2-enoyl-CoA <=> (S)-3-Hydroxyhexadecanoyl-CoA. (S)-3-Hydroxyhexadecanoyl-CoA <=> trans-Hexadec-2-enoyl-CoA + H2O (R04738, EC 4.2.1.17). Catalysed by 3-hydroxyacyl-CoA dehydrogenase / enoyl-CoA hydratase / 3-hydroxybutyryl-CoA epimerase: B0X70_16545; 3-hydroxyacyl-CoA dehydrogenase / enoyl-CoA hydratase / 3-hydroxybutyryl-CoA epimerase / enoyl-CoA isomerase: B0X70_22310.
Step 3: (S)-3-Hydroxyhexadecanoyl-CoA <=> 3-Oxopalmitoyl-CoA. (S)-3-Hydroxyhexadecanoyl-CoA + NAD+ <=> 3-Oxopalmitoyl-CoA + NADH + H+ (R04737, EC 1.1.1.35). Catalysed by 3-hydroxyacyl-CoA dehydrogenase / enoyl-CoA hydratase / 3-hydroxybutyryl-CoA epimerase: B0X70_16545; 3-hydroxyacyl-CoA dehydrogenase / enoyl-CoA hydratase / 3-hydroxybutyryl-CoA epimerase / enoyl-CoA isomerase: B0X70_22310.
Step 4: 3-Oxopalmitoyl-CoA <=> Tetradecanoyl-CoA + Acetyl-CoA. Tetradecanoyl-CoA + Acetyl-CoA <=> CoA + 3-Oxopalmitoyl-CoA (R03991, EC 2.3.1.16). Catalysed by acetyl-CoA acyltransferase: B0X70_16550, B0X70_22315.
Step 5: Tetradecanoyl-CoA => trans-Tetradec-2-enoyl-CoA. Tetradecanoyl-CoA + FAD <=> trans-Tetradec-2-enoyl-CoA + FADH2 (R03990, EC 1.3.99.-). Catalysed by acyl-CoA dehydrogenase: fadE.
Step 6: trans-Tetradec-2-enoyl-CoA <=> (S)-3-Hydroxytetradecanoyl-CoA. (S)-3-Hydroxytetradecanoyl-CoA <=> trans-Tetradec-2-enoyl-CoA + H2O (R04740, EC 4.2.1.17). Catalysed by 3-hydroxyacyl-CoA dehydrogenase / enoyl-CoA hydratase / 3-hydroxybutyryl-CoA epimerase: B0X70_16545; 3-hydroxyacyl-CoA dehydrogenase / enoyl-CoA hydratase / 3-hydroxybutyryl-CoA epimerase / enoyl-CoA isomerase: B0X70_22310.
Step 7: (S)-3-Hydroxytetradecanoyl-CoA <=> 3-Oxotetradecanoyl-CoA. (S)-3-Hydroxytetradecanoyl-CoA + NAD+ <=> 3-Oxotetradecanoyl-CoA + NADH (R04739, EC 1.1.1.35). Catalysed by 3-hydroxyacyl-CoA dehydrogenase / enoyl-CoA hydratase / 3-hydroxybutyryl-CoA epimerase: B0X70_16545; 3-hydroxyacyl-CoA dehydrogenase / enoyl-CoA hydratase / 3-hydroxybutyryl-CoA epimerase / enoyl-CoA isomerase: B0X70_22310.
Step 8: 3-Oxotetradecanoyl-CoA <=> Lauroyl-CoA + Acetyl-CoA. Lauroyl-CoA + Acetyl-CoA <=> CoA + 3-Oxotetradecanoyl-CoA (R03858, EC 2.3.1.16). Catalysed by acetyl-CoA acyltransferase: B0X70_16550, B0X70_22315.
Step 9: Lauroyl-CoA => 2-trans-Dodecenoyl-CoA. Lauroyl-CoA + FAD <=> 2-trans-Dodecenoyl-CoA + FADH2 (R03857, EC 1.3.99.-). Catalysed by acyl-CoA dehydrogenase: fadE.
Step 10: 2-trans-Dodecenoyl-CoA <=> (S)-3-Hydroxydodecanoyl-CoA. (S)-3-Hydroxydodecanoyl-CoA <=> 2-trans-Dodecenoyl-CoA + H2O (R04170, EC 4.2.1.17). Catalysed by 3-hydroxyacyl-CoA dehydrogenase / enoyl-CoA hydratase / 3-hydroxybutyryl-CoA epimerase: B0X70_16545; 3-hydroxyacyl-CoA dehydrogenase / enoyl-CoA hydratase / 3-hydroxybutyryl-CoA epimerase / enoyl-CoA isomerase: B0X70_22310.
Step 11: (S)-3-Hydroxydodecanoyl-CoA <=> 3-Oxododecanoyl-CoA. (S)-3-Hydroxydodecanoyl-CoA + NAD+ <=> 3-Oxododecanoyl-CoA + NADH + H+ (R04741, EC 1.1.1.35). Catalysed by 3-hydroxyacyl-CoA dehydrogenase / enoyl-CoA hydratase / 3-hydroxybutyryl-CoA epimerase: B0X70_16545; 3-hydroxyacyl-CoA dehydrogenase / enoyl-CoA hydratase / 3-hydroxybutyryl-CoA epimerase / enoyl-CoA isomerase: B0X70_22310.
Step 12: 3-Oxododecanoyl-CoA <=> Decanoyl-CoA + Acetyl-CoA. Decanoyl-CoA + Acetyl-CoA <=> CoA + 3-Oxododecanoyl-CoA (R04742, EC 2.3.1.16). Catalysed by acetyl-CoA acyltransferase: B0X70_16550, B0X70_22315.
Step 13: Decanoyl-CoA => trans-Dec-2-enoyl-CoA. Decanoyl-CoA + FAD <=> trans-Dec-2-enoyl-CoA + FADH2 (R04754, EC 1.3.99.-). Catalysed by acyl-CoA dehydrogenase: fadE.
Step 14: trans-Dec-2-enoyl-CoA <=> (S)-Hydroxydecanoyl-CoA. (S)-Hydroxydecanoyl-CoA <=> trans-Dec-2-enoyl-CoA + H2O (R04744, EC 4.2.1.17). Catalysed by 3-hydroxyacyl-CoA dehydrogenase / enoyl-CoA hydratase / 3-hydroxybutyryl-CoA epimerase: B0X70_16545; 3-hydroxyacyl-CoA dehydrogenase / enoyl-CoA hydratase / 3-hydroxybutyryl-CoA epimerase / enoyl-CoA isomerase: B0X70_22310.
Step 15: (S)-Hydroxydecanoyl-CoA <=> 3-Oxodecanoyl-CoA. Reaction R04743. No gene is listed for this step.
Step 16: 3-Oxodecanoyl-CoA <=> Octanoyl-CoA + Acetyl-CoA. Octanoyl-CoA + Acetyl-CoA <=> CoA + 3-Oxodecanoyl-CoA (R03778, EC 2.3.1.16). Catalysed by acetyl-CoA acyltransferase: B0X70_16550, B0X70_22315.
Step 17: Octanoyl-CoA => trans-Oct-2-enoyl-CoA. Octanoyl-CoA + FAD <=> trans-Oct-2-enoyl-CoA + FADH2 (R03777, EC 1.3.99.-). Catalysed by acyl-CoA dehydrogenase: fadE.
Step 18: trans-Oct-2-enoyl-CoA <=> (S)-3-Hydroxyoctanoyl-CoA. (S)-3-Hydroxyoctanoyl-CoA <=> trans-Oct-2-enoyl-CoA + H2O (R04746, EC 4.2.1.17). Catalysed by 3-hydroxyacyl-CoA dehydrogenase / enoyl-CoA hydratase / 3-hydroxybutyryl-CoA epimerase: B0X70_16545; 3-hydroxyacyl-CoA dehydrogenase / enoyl-CoA hydratase / 3-hydroxybutyryl-CoA epimerase / enoyl-CoA isomerase: B0X70_22310.
Step 19: (S)-3-Hydroxyoctanoyl-CoA <=> 3-Oxooctanoyl-CoA. (S)-3-Hydroxyoctanoyl-CoA + NAD+ <=> 3-Oxooctanoyl-CoA + NADH + H+ (R04745, EC 1.1.1.35). Catalysed by 3-hydroxyacyl-CoA dehydrogenase / enoyl-CoA hydratase / 3-hydroxybutyryl-CoA epimerase: B0X70_16545; 3-hydroxyacyl-CoA dehydrogenase / enoyl-CoA hydratase / 3-hydroxybutyryl-CoA epimerase / enoyl-CoA isomerase: B0X70_22310.
Step 20: 3-Oxooctanoyl-CoA <=> Hexanoyl-CoA + Acetyl-CoA. Hexanoyl-CoA + Acetyl-CoA <=> CoA + 3-Oxooctanoyl-CoA (R04747, EC 2.3.1.16). Catalysed by acetyl-CoA acyltransferase: B0X70_16550, B0X70_22315.
Step 21: Hexanoyl-CoA => trans-Hex-2-enoyl-CoA. Hexanoyl-CoA + FAD <=> trans-Hex-2-enoyl-CoA + FADH2 (R04751, EC 1.3.99.-). Catalysed by acyl-CoA dehydrogenase: fadE.
Step 22: trans-Hex-2-enoyl-CoA <=> (S)-Hydroxyhexanoyl-CoA. (S)-Hydroxyhexanoyl-CoA <=> trans-Hex-2-enoyl-CoA + H2O (R04749, EC 4.2.1.17). Catalysed by 3-hydroxyacyl-CoA dehydrogenase / enoyl-CoA hydratase / 3-hydroxybutyryl-CoA epimerase: B0X70_16545; 3-hydroxyacyl-CoA dehydrogenase / enoyl-CoA hydratase / 3-hydroxybutyryl-CoA epimerase / enoyl-CoA isomerase: B0X70_22310.
Step 23: (S)-Hydroxyhexanoyl-CoA <=> 3-Oxohexanoyl-CoA. (S)-Hydroxyhexanoyl-CoA + NAD+ <=> 3-Oxohexanoyl-CoA + NADH + H+ (R04748, EC 1.1.1.35). Catalysed by 3-hydroxyacyl-CoA dehydrogenase / enoyl-CoA hydratase / 3-hydroxybutyryl-CoA epimerase: B0X70_16545; 3-hydroxyacyl-CoA dehydrogenase / enoyl-CoA hydratase / 3-hydroxybutyryl-CoA epimerase / enoyl-CoA isomerase: B0X70_22310.
Step 24: 3-Oxohexanoyl-CoA <=> Butanoyl-CoA + Acetyl-CoA. Acetyl-CoA + Butanoyl-CoA <=> CoA + 3-Oxohexanoyl-CoA (R01177, EC 2.3.1.16). Catalysed by acetyl-CoA acyltransferase: B0X70_16550, B0X70_22315.
Step 25: Butanoyl-CoA => Crotonoyl-CoA. Butanoyl-CoA + FAD <=> FADH2 + Crotonoyl-CoA (R01175, EC 1.3.99.-). Catalysed by acyl-CoA dehydrogenase: fadE.
Step 26: Crotonoyl-CoA <=> (S)-3-Hydroxybutanoyl-CoA. (S)-3-Hydroxybutanoyl-CoA <=> Crotonoyl-CoA + H2O (R03026, EC 4.2.1.17). Catalysed by 3-hydroxyacyl-CoA dehydrogenase / enoyl-CoA hydratase / 3-hydroxybutyryl-CoA epimerase: B0X70_16545; 3-hydroxyacyl-CoA dehydrogenase / enoyl-CoA hydratase / 3-hydroxybutyryl-CoA epimerase / enoyl-CoA isomerase: B0X70_22310.
Step 27: (S)-3-Hydroxybutanoyl-CoA <=> Acetoacetyl-CoA. (S)-3-Hydroxybutanoyl-CoA + NAD+ <=> Acetoacetyl-CoA + NADH + H+ (R01975, EC 1.1.1.35). Catalysed by 3-hydroxyacyl-CoA dehydrogenase / enoyl-CoA hydratase / 3-hydroxybutyryl-CoA epimerase: B0X70_16545; 3-hydroxyacyl-CoA dehydrogenase / enoyl-CoA hydratase / 3-hydroxybutyryl-CoA epimerase / enoyl-CoA isomerase: B0X70_22310.
Step 28: Acetoacetyl-CoA <=> Acetyl-CoA. 2 Acetyl-CoA <=> CoA + Acetoacetyl-CoA (R00238, EC 2.3.1.16). Catalysed by acetyl-CoA acyltransferase: B0X70_16550, B0X70_22315.

Further reactions
* Hexadecanoic acid <=> Palmitoyl-CoA. ATP + Hexadecanoic acid + CoA <=> AMP + Palmitoyl-CoA + Diphosphate (R01280, EC 6.2.1.3). Catalysed by long-chain-fatty-acid---CoA ligase: B0X70_11075, B0X70_18495.
* (S)-3-Hydroxybutanoyl-CoA <=> (R)-3-Hydroxybutanoyl-CoA (R03276, EC 5.1.2.3). Catalysed by 3-hydroxyacyl-CoA dehydrogenase / enoyl-CoA hydratase / 3-hydroxybutyryl-CoA epimerase: B0X70_16545; 3-hydroxyacyl-CoA dehydrogenase / enoyl-CoA hydratase / 3-hydroxybutyryl-CoA epimerase / enoyl-CoA isomerase: B0X70_22310.
* Acyl-carrier protein + Long-chain fatty acid <=> Long-chain acyl-[acyl-carrier protein]. ATP + Long-chain fatty acid + Acyl-carrier protein <=> AMP + Diphosphate + Long-chain acyl-[acyl-carrier protein] (R01406, EC 6.2.1.20). Catalysed by acyl-[acyl-carrier-protein]-phospholipid O-acyltransferase / long-chain-fatty-acid--[acyl-carrier-protein] ligase: B0X70_06305.
* cis,cis-3,6-Dodecadienoyl-CoA <=> trans,cis-Lauro-2,6-dienoyl-CoA (R04756, EC 5.3.3.8). Catalysed by 3-hydroxyacyl-CoA dehydrogenase / enoyl-CoA hydratase / 3-hydroxybutyryl-CoA epimerase / enoyl-CoA isomerase: B0X70_22310.
* Primary alcohol <=> Aldehyde. Primary alcohol + NAD+ <=> Aldehyde + NADH + H+ (R00623, EC 1.1.1.1). Catalysed by S-(hydroxymethyl)glutathione dehydrogenase / alcohol dehydrogenase: B0X70_02710; acetaldehyde dehydrogenase / alcohol dehydrogenase: B0X70_12625; alcohol dehydrogenase: B0X70_08115.
* Aldehyde <=> Fatty acid. Aldehyde + NAD+ + H2O <=> Fatty acid + NADH + H+ (R00631, EC 1.2.1.3). Catalysed by aldehyde dehydrogenase (NAD+): B0X70_18620.
* Oxidized rubredoxin => Reduced rubredoxin. 2 Reduced rubredoxin + NAD+ + H+ <=> 2 Oxidized rubredoxin + NADH (R02000, EC 1.18.1.3). Catalysed by 3-phenylpropionate/trans-cinnamate dioxygenase ferredoxin reductase component: B0X70_11390.

Modules complete in this genome
* beta-Oxidation, acyl-CoA synthesis (M00086)
* beta-Oxidation (M00087)
